1-deoxy-D-xylulose 5-phosphate biosynthesis in Xylanimonas cellulosilytica DSM 15894

Class: Metabolic intermediate biosynthesis. Proteins placed by automatic annotation (unreviewed entries).

Sub-pathway: 1-deoxy-D-xylulose 5-phosphate from D-glyceraldehyde 3-phosphate and pyruvate
Step 1 of 1: 1-deoxy-D-xylulose-5-phosphate synthase (EC 2.2.1.7). Genes: dxs (Xcel_1898, D1BT75)
  D-glyceraldehyde 3-phosphate + pyruvate + H(+) = 1-deoxy-D-xylulose 5-phosphate + CO2 [RHEA:12605]
